Carbohydrate-active enzymes of one genome, by CAZy family (locus or protein name [GenBank protein]).
Glycoside Hydrolases (GH) in 48 proteins; GlycosylTransferases (GT) in 29 proteins; Polysaccharide Lyases (PL) in 1 proteins; Carbohydrate Esterases (CE) in 6 proteins; Carbohydrate-Binding Modules (CBM) in 12 proteins

GH1 (2): J4N02_00560 [QTE26169.1]; J4N02_14400 [QTE25671.1]
GH2 (1): J4N02_02310 [QTE26479.1]
GH3 (4): J4N02_16045 [QTE25969.1]; J4N02_14090 [QTE25615.1]; J4N02_06275 [QTE27191.1]; J4N02_02890 [QTE26584.1]
GH13 (12): J4N02_03020 (TreY) [QTE26603.1]; J4N02_16135 [QTE27753.1]; J4N02_08045 (TreS) [QTE27630.1]; J4N02_02305 [QTE26478.1]; J4N02_09015 [QTE27645.1]; J4N02_14545 [QTE25699.1]; J4N02_11145 [QTE25098.1]; J4N02_03640 [QTE26714.1]; J4N02_00875 [QTE26224.1]; J4N02_04510 [QTE26870.1]; J4N02_07935 [QTE27629.1]; J4N02_06715 [QTE27273.1]
GH13+CBM48+GH13 (1): J4N02_07550 (PulA) [QTE27420.1]
GH25 (1): J4N02_12675 [QTE25365.1]
GH31 (1): J4N02_12770 [QTE25383.1]
GH33 (1): J4N02_01050 [QTE26257.1]
GH36 (2): J4N02_08425 [QTE24625.1]; J4N02_06695 [QTE27269.1]
GH42 (1): J4N02_06940 [QTE27309.1]
GH42+GH2 (1): J4N02_08430 (fragment) [QTE24626.1]
GH63 (1): J4N02_00870 (fragment) [QTE26223.1]
GH77 (1): J4N02_11525 (MalQ) [QTE25163.1]
GH114 (1): J4N02_00715 (fragment) [QTE26197.1]
GH184 (1): J4N02_04920 [QTE26942.1]
GHnc (9): J4N02_16255 [QTE26008.1]; J4N02_15195 [QTE25813.1]; J4N02_15615 [QTE25887.1]; J4N02_03440 (fragment) [QTE26683.1]; J4N02_03205 [QTE26639.1]; J4N02_09215 [QTE27648.1]; J4N02_04420 [QTE26853.1]; J4N02_12020 [QTE25256.1]; J4N02_01685 [QTE26368.1]
GHnc+CBM50 (1): J4N02_07230 [QTE27361.1]
GT2 (14): J4N02_08190 [QTE24582.1]; J4N02_13915 (fragment) [QTE27727.1]; J4N02_10460 [QTE27671.1]; J4N02_11695 [QTE25194.1]; J4N02_07335 [QTE27380.1]; J4N02_13960 [QTE25590.1]; J4N02_10475 [QTE24984.1]; J4N02_10455 [QTE24981.1]; J4N02_07360 [QTE27385.1]; J4N02_13950 [QTE25588.1]; J4N02_12325 [QTE25314.1]; J4N02_07345 [QTE27382.1]; J4N02_07365 [QTE27386.1]; J4N02_07355 [QTE27384.1]
GT4 (6): J4N02_07395 [QTE27392.1]; J4N02_12395 [QTE25324.1]; J4N02_07375 [QTE27388.1]; J4N02_11935 [QTE25240.1]; J4N02_04955 (GlgA) [QTE26948.1]; J4N02_02765 [QTE26561.1]
GT8 (1): J4N02_07350 [QTE27383.1]
GT12 (1): J4N02_15170 [QTE25808.1]
GT28 (1): J4N02_05625 (MurG) [QTE27072.1]
GT35 (1): J4N02_00985 [QTE26245.1]
GT39 (1): J4N02_13110 [QTE27715.1]
GT51 (2): J4N02_14585 [QTE25705.1]; J4N02_01285 [QTE26298.1]
GT119 (2): J4N02_05620 (FtsW) [QTE27071.1]; J4N02_02995 [QTE27564.1]
PL1 (1): J4N02_16120 (fragment) [QTE25983.1]
CE4 (4): J4N02_05535 [QTE27055.1]; J4N02_07010 (fragment) [QTE27321.1]; J4N02_07340 [QTE27381.1]; J4N02_07015 (fragment) [QTE27322.1]
CE9 (1): J4N02_01100 (NagA) [QTE27530.1]
CE14 (1): J4N02_12815 (McA) [QTE25391.1]
CBM48+GH13 (6): J4N02_09025 (GlgB) [QTE24732.1]; J4N02_03015 (TreZ) [QTE26602.1]; J4N02_03915 [QTE26764.1]; J4N02_09010 (GlgX) [QTE24730.1]; J4N02_04880 (PulA) [QTE26934.1]; J4N02_15640 [QTE25891.1]
CBM50 (1): J4N02_15630 [QTE25889.1]
CBM50+CBM50 (3): J4N02_03135 [QTE26625.1]; J4N02_00865 [QTE26222.1]; J4N02_14915 [QTE25761.1]

This is Brevilactibacter sp. MC1595.